Organism: Daucus carota
Source: MapMan bin assignment (PLAZA 5.0)

Genes assigned to this bin (1):
- DCAR_031839

MapMan bin: Redox homeostasis > thiol-based redox regulation > thioredoxin activities > Z-type thioredoxin
Identifier: 10.4.3.7
Parent bin: Redox homeostasis > thiol-based redox regulation > thioredoxin activities
